A KEGG organism pathway
Organism: Bifidobacterium longum subsp. longum KACC 91563 (Prokaryotes > Bacteria > Actinomycetota > Bifidobacterium)
Projected from a reference pathway through KEGG orthologs, so not all of it need apply to this organism.

[Genes]
  lig (BLNIAS_00792): lig [K01972; EC 6.5.1.2]
  polA (BLNIAS_01841): DNA polymerase I [K02335; EC 2.7.7.7]
  BLNIAS_00854: DNA helicase [K03657; EC 5.6.2.4]
  BLNIAS_01683: ATP-dependent DNA helicase PcrA [K03657; EC 5.6.2.4]
  uvrD3 (BLNIAS_02177): superfamily I DNA and RNA helicase [K03657; EC 5.6.2.4]
  uvrC (BLNIAS_01343): excinuclease ABC subunit C [K03703]
  mfd (BLNIAS_01900): transcription-repair coupling factor (superfamily II helicase) [K03723; EC 5.6.2.4]

This pathway is Nucleotide excision repair - Bifidobacterium longum subsp. longum KACC 91563.
KEGG pathway blk03420
Class: Genetic Information Processing > Replication and repair
